Pathway: Glycolysis / Gluconeogenesis - Gymnogyps californianus (California condor)
KEGG pathway gcl00010
Organism: Gymnogyps californianus (California condor) (Eukaryotes > Animals > Birds > Accipitriformes)
Projected from a reference pathway through KEGG orthologs, so not all of it need apply to this organism.
Class: Metabolism > Carbohydrate metabolism

Glycolysis is the process of converting glucose into pyruvate and generating small amounts of ATP (energy) and NADH (reducing power). It is a central pathway that produces important precursor metabolites: six-carbon compounds of glucose-6P and fructose-6P and three-carbon compounds of glycerone-P, glyceraldehyde-3P, glycerate-3P, phosphoenolpyruvate, and pyruvate. Acetyl-CoA, another important precursor metabolite, is produced by oxidative decarboxylation of pyruvate. When the enzyme genes of this pathway are examined in completely sequenced genomes, the reaction steps of three-carbon compounds from glycerone-P to pyruvate form a conserved core module, which is found in almost all organisms and which sometimes contains operon structures in bacterial genomes. Gluconeogenesis is a synthesis pathway of glucose from noncarbohydrate precursors. It is essentially a reversal of glycolysis with minor variations of alternative paths.

Glycolysis (Embden-Meyerhof pathway), glucose => pyruvate (module M00001, complete in this genome)
Step 1: alpha-D-Glucose => alpha-D-Glucose 6-phosphate. ATP + alpha-D-Glucose <=> ADP + alpha-D-Glucose 6-phosphate (R01786, EC 2.7.1.1, 2.7.1.2). Catalysed by hexokinase: 127017490, 127017516, HK2 (127025342); glucokinase: GCK (127028242). Alternatively: alpha-D-Glucose + ADP <=> alpha-D-Glucose 6-phosphate + AMP (R09085, EC 2.7.1.147). Catalysed by ADP-dependent glucokinase: ADPGK (127020671).
Step 2: alpha-D-Glucose 6-phosphate <=> D-Fructose 6-phosphate (R13199, EC 5.3.1.9). Catalysed by glucose-6-phosphate isomerase: GPI (127021155).
Step 3: D-Fructose 6-phosphate => D-Fructose 1,6-bisphosphate. ATP + D-Fructose 6-phosphate <=> ADP + D-Fructose 1,6-bisphosphate (R00756, EC 2.7.1.11). Catalysed by 6-phosphofructokinase 1: PFKP (127013795), PFKL (127019957).
Step 4: D-Fructose 1,6-bisphosphate <=> Glycerone phosphate + D-Glyceraldehyde 3-phosphate (R01068, EC 4.1.2.13). Catalysed by fructose-bisphosphate aldolase, class I: ALDOB (127027335).
Step 5: Glycerone phosphate <=> D-Glyceraldehyde 3-phosphate. D-Glyceraldehyde 3-phosphate <=> Glycerone phosphate (R01015, EC 5.3.1.1). Catalysed by triosephosphate isomerase (TIM): TPI1 (127019310).
Step 6: D-Glyceraldehyde 3-phosphate <=> 3-Phospho-D-glyceroyl phosphate. D-Glyceraldehyde 3-phosphate + Orthophosphate + NAD+ <=> 3-Phospho-D-glyceroyl phosphate + NADH + H+ (R01061, EC 1.2.1.12). Catalysed by glyceraldehyde 3-phosphate dehydrogenase (phosphorylating): GAPDH (127014642).
Step 7: 3-Phospho-D-glyceroyl phosphate <=> 3-Phospho-D-glycerate. ATP + 3-Phospho-D-glycerate <=> ADP + 3-Phospho-D-glyceroyl phosphate (R01512, EC 2.7.2.3). Catalysed by phosphoglycerate kinase: PGK1 (127019548).
Step 8: 3-Phospho-D-glycerate <=> 2-Phospho-D-glycerate. 2-Phospho-D-glycerate <=> 3-Phospho-D-glycerate (R01518, EC 5.4.2.11). Catalysed by 2,3-bisphosphoglycerate-dependent phosphoglycerate mutase: PGAM1 (127017598); bisphosphoglycerate/phosphoglycerate mutase: BPGM (127029695).
Step 9: 2-Phospho-D-glycerate <=> Phosphoenolpyruvate. 2-Phospho-D-glycerate <=> Phosphoenolpyruvate + H2O (R00658, EC 4.2.1.11). Catalysed by enolase 1/2/3: ENO2 (127019680), ENO1 (127024706); enolase 4: ENO4 (127017815).
Step 10: Phosphoenolpyruvate => Pyruvate. ATP + Pyruvate <=> ADP + Phosphoenolpyruvate (R00200, EC 2.7.1.40). Catalysed by pyruvate kinase: PKM (127020864).

Gluconeogenesis, oxaloacetate => fructose-6P (module M00003, complete in this genome)
Step 1: Oxaloacetate => Phosphoenolpyruvate. GTP + Oxaloacetate <=> GDP + Phosphoenolpyruvate + CO2 (R00431, EC 4.1.1.32). Catalysed by phosphoenolpyruvate carboxykinase (GTP): PCK1 (127023367). Alternatively: ITP + Oxaloacetate <=> IDP + Phosphoenolpyruvate + CO2 (R00726, EC 4.1.1.32). Catalysed by phosphoenolpyruvate carboxykinase (GTP): PCK1.
Step 2: Phosphoenolpyruvate <=> 2-Phospho-D-glycerate. Reaction R00658 (ENO2, ENO1, ENO4), as in step 9 of module M00001.
Step 3: 2-Phospho-D-glycerate <=> 3-Phospho-D-glycerate. Reaction R01518 (PGAM1, BPGM), as in step 8 of module M00001.
Step 4: 3-Phospho-D-glycerate <=> 3-Phospho-D-glyceroyl phosphate. Reaction R01512 (PGK1), as in step 7 of module M00001.
Step 5: 3-Phospho-D-glyceroyl phosphate <=> D-Glyceraldehyde 3-phosphate. Reaction R01061 (GAPDH), as in step 6 of module M00001.
Step 6: D-Glyceraldehyde 3-phosphate <=> Glycerone phosphate. Reaction R01015 (TPI1), as in step 5 of module M00001.
Step 7: Glycerone phosphate + D-Glyceraldehyde 3-phosphate <=> D-Fructose 1,6-bisphosphate. Reaction R01068 (ALDOB), as in step 4 of module M00001.
Step 8: D-Fructose 1,6-bisphosphate => D-Fructose 6-phosphate. D-Fructose 1,6-bisphosphate + H2O <=> D-Fructose 6-phosphate + Orthophosphate (R00762, EC 3.1.3.11). Catalysed by fructose-1,6-bisphosphatase I: 127027388, 127027535.

Pyruvate oxidation, pyruvate => acetyl-CoA (module M00307, complete in this genome)
Step 1: Pyruvate + Thiamin diphosphate => 2-(alpha-Hydroxyethyl)thiamine diphosphate. Pyruvate + Thiamin diphosphate <=> 2-(alpha-Hydroxyethyl)thiamine diphosphate + CO2 (R00014, EC 1.2.4.1). Catalysed by pyruvate dehydrogenase E1 component subunit alpha: PDHA1 (127029548); pyruvate dehydrogenase E1 component subunit beta: PDHB (127021751).
Step 2: 2-(alpha-Hydroxyethyl)thiamine diphosphate + Enzyme N6-(lipoyl)lysine <=> [Dihydrolipoyllysine-residue acetyltransferase] S-acetyldihydrolipoyllysine + Thiamin diphosphate (R03270, EC 1.2.4.1). Catalysed by pyruvate dehydrogenase E1 component subunit alpha: PDHA1; pyruvate dehydrogenase E1 component subunit beta: PDHB.
Step 3: [Dihydrolipoyllysine-residue acetyltransferase] S-acetyldihydrolipoyllysine <=> Acetyl-CoA + Enzyme N6-(dihydrolipoyl)lysine. Acetyl-CoA + Enzyme N6-(dihydrolipoyl)lysine <=> CoA + [Dihydrolipoyllysine-residue acetyltransferase] S-acetyldihydrolipoyllysine (R02569, EC 2.3.1.12). Catalysed by pyruvate dehydrogenase E2 component (dihydrolipoyllysine-residue acetyltransferase): DLAT (127025837).
* Alternative to steps 1-3: Pyruvate => Acetyl-CoA. Pyruvate + CoA + NAD+ <=> Acetyl-CoA + CO2 + NADH + H+ (R00209, EC 1.2.1.104). Catalysed by pyruvate dehydrogenase E1 component subunit alpha: PDHA1; pyruvate dehydrogenase E1 component subunit beta: PDHB; dihydrolipoyl dehydrogenase: DLD (127029585); pyruvate dehydrogenase E2 component (dihydrolipoyllysine-residue acetyltransferase): DLAT.
Step 4: Enzyme N6-(dihydrolipoyl)lysine <=> Enzyme N6-(lipoyl)lysine. Enzyme N6-(dihydrolipoyl)lysine + NAD+ <=> Enzyme N6-(lipoyl)lysine + NADH + H+ (R07618, EC 1.8.1.4). Catalysed by dihydrolipoyl dehydrogenase: DLD.

Further reactions
* alpha-D-Glucose <=> beta-D-Glucose (R01602, EC 5.1.3.3). Catalysed by aldose 1-epimerase: GALM (127014001).
* beta-D-Glucose => beta-D-Glucose 6-phosphate. ATP + beta-D-Glucose <=> ADP + beta-D-Glucose 6-phosphate (R01600, EC 2.7.1.1, 2.7.1.2). Catalysed by hexokinase: 127017490, 127017516, HK2; glucokinase: GCK.
* beta-D-Glucose <=> beta-D-Glucose 6-phosphate. beta-D-Glucose + ADP <=> beta-D-Glucose 6-phosphate + AMP (R09086, EC 2.7.1.147). Catalysed by ADP-dependent glucokinase: ADPGK.
* alpha-D-Glucose 6-phosphate => alpha-D-Glucose. alpha-D-Glucose 6-phosphate + H2O <=> alpha-D-Glucose + Orthophosphate (R01788, EC 3.1.3.9). Catalysed by glucose-6-phosphatase: G6PC2 (127018312), G6PC3 (127026524), G6PC1 (127026538).
* alpha-D-Glucose 6-phosphate <=> beta-D-Glucose 6-phosphate (R02739, EC 5.3.1.9). Catalysed by glucose-6-phosphate isomerase: GPI.
* alpha-D-Glucose 6-phosphate <=> beta-D-Fructose 6-phosphate (R02740, EC 5.3.1.9). Catalysed by glucose-6-phosphate isomerase: GPI.
* 3-Phospho-D-glyceroyl phosphate <=> 2,3-Bisphospho-D-glycerate (R01662, EC 5.4.2.4). Catalysed by bisphosphoglycerate/phosphoglycerate mutase: BPGM.
* 2,3-Bisphospho-D-glycerate <=> 3-Phospho-D-glycerate. 2,3-Bisphospho-D-glycerate + Protein histidine <=> 3-Phospho-D-glycerate + Protein N(tau)-phospho-L-histidine (R01516, EC 5.4.2.11). Catalysed by bisphosphoglycerate/phosphoglycerate mutase: BPGM.
* 2,3-Bisphospho-D-glycerate => 2-Phospho-D-glycerate. 2,3-Bisphospho-D-glycerate + H2O <=> 2-Phospho-D-glycerate + Orthophosphate (R09532, EC 3.1.3.80). Catalysed by multiple inositol-polyphosphate phosphatase / 2,3-bisphosphoglycerate 3-phosphatase: MINPP1 (127017737).
* Acetate => Acetyl-CoA. ATP + Acetate + CoA <=> AMP + Diphosphate + Acetyl-CoA (R00235, EC 6.2.1.1). Catalysed by acetyl-CoA synthetase: ACSS1 (127014072), 127016873, ACSS2 (127023207).
* Acetaldehyde <=> Acetate. Acetaldehyde + NAD+ + H2O <=> Acetate + NADH + H+ (R00710, EC 1.2.1.3). Catalysed by aldehyde dehydrogenase (NAD+): ALDH2 (127022745), 127024301, 127024302; aldehyde dehydrogenase family 9 member A1: ALDH9A1 (127018915); aldehyde dehydrogenase family 7 member A1: ALDH7A1 (127027362).
* Acetaldehyde <=> Acetate. Acetaldehyde + NADP+ + H2O <=> Acetate + NADPH + H+ (R00711, EC 1.2.1.5). Catalysed by aldehyde dehydrogenase (NAD(P)+): ALDH3B1 (127017381).
* (S)-Lactate <=> Pyruvate. (S)-Lactate + NAD+ <=> Pyruvate + NADH + H+ (R00703, EC 1.1.1.27). Catalysed by L-lactate dehydrogenase: LDHB (127014343), 127016353.
* Ethanol <=> Acetaldehyde. Ethanol + NAD+ <=> Acetaldehyde + NADH + H+ (R00754, EC 1.1.1.1). Catalysed by S-(hydroxymethyl)glutathione dehydrogenase / alcohol dehydrogenase: 127015412; alcohol dehydrogenase 1/7: 127015574, 127015594.
* D-Glucose 1-phosphate <=> alpha-D-Glucose 6-phosphate (R00959, EC 5.4.2.2). Catalysed by phosphoglucomutase: PGM1 (127018900); phosphoglucomutase / phosphopentomutase: PGM2 (127015755).

Other genes on the map
* PDHX (127016788): pyruvate dehydrogenase protein X component, mitochondrial [K13997]

Compounds on the reference map, across all species
Pyruvate; Acetyl-CoA; D-Glucose; Acetate; Oxaloacetate; Thiamin diphosphate; Phosphoenolpyruvate; Acetaldehyde; D-Fructose 6-phosphate; D-Glucose 1-phosphate; Glycerone phosphate; D-Glyceraldehyde 3-phosphate; (S)-Lactate; 3-Phospho-D-glycerate; beta-D-Glucose; 3-Phospho-D-glyceroyl phosphate; alpha-D-Glucose; D-Fructose 1,6-bisphosphate; Ethanol; 2-Phospho-D-glycerate; alpha-D-Glucose 6-phosphate; 2,3-Bisphospho-D-glycerate; beta-D-Glucose 6-phosphate; Salicin; 2-(alpha-Hydroxyethyl)thiamine diphosphate; Arbutin; Arbutin 6-phosphate; Salicin 6-phosphate; Enzyme N6-(lipoyl)lysine; Enzyme N6-(dihydrolipoyl)lysine; [Dihydrolipoyllysine-residue acetyltransferase] S-acetyldihydrolipoyllysine

Modules complete in this genome
* Glycolysis, core module involving three-carbon compounds (M00002)
* Gluconeogenesis, oxaloacetate => fructose-6P (M00003)
* Glycolysis (Embden-Meyerhof pathway), glucose => pyruvate (M00001)
* Pyruvate oxidation, pyruvate => acetyl-CoA (M00307)

Related pathways
* Citrate cycle (TCA cycle); Pentose phosphate pathway; Starch and sucrose metabolism; Pyruvate metabolism; Propanoate metabolism
